Clusters of the STRING functional association network
Organism: Shigella boydii CDC 3083-94

Mixed, incl. Arsenate reductase, and HTH ArsR-type DNA-binding domain: ves, ACD09028.1, arsC2, arsB, arsR
Mixed, incl. AbgT putative transporter family, and Crp-type HTH domain: ACD07404.1, maa, ompW, fnr, ogt, ACD07187.1, ACD09896.1, ACD10443.1, abgB, ACD06734.1, ACD09869.1, tag, ACD07322.1
Mixed, incl. AbgT putative transporter family, and Crp-type HTH domain: ompW, fnr, ogt, ACD07187.1, ACD09896.1, ACD10443.1, abgB, ACD06734.1
Mixed, incl. Alkylbase DNA N-glycosylase activity, and Autotransporter beta-domain: ACD07404.1, maa, ACD09869.1, tag, ACD07322.1
Mixed, incl. Siderophore transmembrane transporter activity, and Secondary metabolic process: ACD07377.1, fhuA, fhuC, fhuD, fhuB, entD, fepA, fes, ACD09098.1, entF, fepC, fepG, fepD, entS, fepB, entC, entE, entB, entA, entH, ACD08748.1, ACD09308.1, ACD07959.1, tonB, ACD09080.1, ACD07546.1, selO, ACD10491.1, ACD09926.1, btuD, btuC, ACD07525.1, fhuE, exbD, exbB, ACD06990.1, mug, ACD08882.1, ACD07687.1, ACD08028.1, ACD06356.1, iutA, iucD, iucC, iucB, iucA, ACD08735.1, fhuF
Mixed, incl. Siderophore transmembrane transporter activity, and Secondary metabolic process: fhuA, fhuC, fhuD, fhuB, entD, fepA, fes, ACD09098.1, entF, fepC, fepG, fepD, entS, fepB, entC, entE, entB, entA, entH, ACD08748.1, ACD09308.1, ACD07959.1, tonB, ACD09080.1, ACD07546.1, fhuE, exbD, exbB, ACD06990.1, mug, ACD08882.1, ACD07687.1, ACD08028.1, ACD06356.1, iutA, iucD, iucC, iucB, iucA, ACD08735.1, fhuF
Mixed, incl. Siderophore transmembrane transporter activity, and Biosynthesis of siderophore group nonribosomal peptides: fhuA, fhuC, fhuD, fhuB, entD, fepA, fes, ACD09098.1, entF, fepC, fepG, fepD, entS, fepB, entC, entE, entB, entA, entH, ACD08748.1, ACD09308.1, ACD07959.1, tonB, ACD09080.1, ACD07546.1, fhuE, exbD, exbB, fhuF
Mixed, incl. Biosynthesis of siderophore group nonribosomal peptides, and ABC transporter, permease protein, BtuC-like: fhuA, fhuC, fhuD, fhuB, entD, fes, ACD09098.1, entF, fepC, fepG, fepD, entS, fepB, entC, entE, entB, entA, entH, ACD08748.1, fhuE
Biosynthesis of siderophore group nonribosomal peptides, and Putative esterase: entD, fes, ACD09098.1, entF, fepB, entC, entE, entB, entA, entH
Biosynthesis of siderophore group nonribosomal peptides: entC, entE, entB, entA, entH
ABC transporter, permease protein, BtuC-like, and Siderophore transmembrane transport: fhuA, fhuC, fhuD, fhuB, fepC, fepG, fepD, entS
Mixed, incl. TonB, C-terminal, and MotA/TolQ/ExbB proton channel: fepA, ACD09308.1, tonB, ACD07546.1, exbD, exbB, fhuF
Biosynthesis of various secondary metabolites - part 3: iutA, iucD, iucC, iucB, iucA
Cobalamin transport, and NlpC/P60 family: selO, ACD10491.1, ACD09926.1, btuD, btuC
Mixed, incl. Metal ion transmembrane transporter activity, and Adhesion lipoprotein: zitB, ACD06953.1, znuA, znuC, znuB, ACD06720.1, sitC_2, sitB_2, sitA_2, mntP, ACD10173.1, ACD06462.1, mntR, ACD08850.1, mntH, zupT, ACD10028.1, ACD09713.1, feoA, feoB, feoC, cadA, fieF, ACD07126.1, ACD09626.1, zur
Mixed, incl. Cation efflux family, and Metal ion transmembrane transporter activity: zitB, mntP, ACD06462.1, mntR, ACD08850.1, mntH, zupT, ACD10028.1, ACD09713.1, feoA, feoB, feoC, cadA, fieF
Mixed, incl. Ferrous iron transport protein B, and Transcriptional repressor, C-terminal: mntH, ACD10028.1, ACD09713.1, feoA, feoB, feoC
Mixed, incl. Membrane assembly, and Cytokinesis: apaH, apaG, ksgA, pdxA, surA, imp, ftsL, ftsQ, yaeT, lptE, dsbB, lolB, cvpA, dedD, ACD10187.1, zipA, bamC, bamB, ACD07024.1, hisS, rodZ, mltF, bamD, ACD06679.1, ACD10506.1, bamE, rnfH, ACD10038.1, ptsP, ftsB, dsbC, zapA, cca, sspA, sspB, ptsO, rapZ, ptsN, yfiA, lptB, lptA, lptC, ACD10520.1, ACD06852.1, ACD09424.1, ACD08791.1, ttg2D, yrbB, ACD08155.1, hemY, ACD06600.1, srkA, dsbA, ACD08171.1, dsbD, orn, ACD08116.1
ABC transporter, TroCD-like, and Adhesion lipoprotein: ACD06953.1, znuA, znuC, znuB, ACD06720.1, sitC_2, sitB_2, sitA_2
Mixed, incl. Membrane assembly, and Cytokinesis: apaH, apaG, ksgA, pdxA, surA, ftsL, ftsQ, yaeT, dsbB, lolB, cvpA, dedD, zipA, bamC, bamB, ACD07024.1, hisS, rodZ, mltF, bamD, ACD06679.1, ACD10506.1, bamE, rnfH, ACD10038.1, ftsB, dsbC, zapA, cca, sspA, sspB, hemY, ACD06600.1, srkA, dsbA, ACD08171.1, dsbD, orn
Mixed, incl. Membrane assembly, and Cytokinesis: apaH, apaG, ksgA, pdxA, surA, ftsL, ftsQ, yaeT, lolB, cvpA, dedD, zipA, bamC, bamB, ACD07024.1, hisS, rodZ, mltF, bamD, ACD06679.1, ACD10506.1, bamE, rnfH, ACD10038.1, ftsB, zapA, cca, sspA, sspB, hemY, ACD06600.1, orn
Mixed, incl. RND efflux pump, membrane fusion protein, barrel-sandwich domain, and ABC-2 transporter: can, ACD06361.1, ACD06749.1, acrB, acrA, cusB, ACD06340.1, ACD06677.1, ACD08237.1, ACD09083.1, ACD08623.1, ACD10033.1, baeR, baeS, mdtD, mdtC, mdtB, mdtA, ACD09403.1, arcD, macB, macA, ACD06965.1, ybhG, ACD06569.1, ACD08547.1, ACD09500.1, emrY, emrK, emrB, emrA, mprA, ACD09862.1, ACD09369.1, ACD10142.1, ACD06341.1, ACD10321.1, ACD08884.1, proX, proW, proV, ACD10080.1, ACD07328.1, tolC, acrE, ACD09070.1, ACD06884.1, ACD07896.1, ACD06351.1, ACD07053.1, ACD08429.1, mdtE, mdtF, emrD, ACD10264.1, mdtM, ACD06917.1
Mixed, incl. RND efflux pump, membrane fusion protein, barrel-sandwich domain, and ABC-2 transporter: can, ACD06361.1, ACD06749.1, acrB, acrA, cusB, ACD06340.1, ACD06677.1, ACD08237.1, baeR, baeS, mdtD, mdtC, mdtB, mdtA, macB, macA, ACD06965.1, ybhG, ACD06569.1, ACD08547.1, ACD09500.1, emrY, emrK, tolC, acrE, ACD09070.1, ACD06884.1, ACD07896.1, ACD06351.1, ACD07053.1, mdtE, mdtF, emrD, ACD10264.1, mdtM, ACD06917.1
Mixed, incl. RND efflux pump, membrane fusion protein, barrel-sandwich domain, and Acriflavin resistance protein: acrB, acrA, cusB, ACD06340.1, ACD06677.1, ACD08237.1, baeR, baeS, mdtD, mdtC, mdtB, mdtA, macB, macA, emrY, emrK, tolC, acrE, ACD09070.1, mdtE, mdtF, emrD, ACD10264.1, mdtM, ACD06917.1
Mixed, incl. RND efflux pump, membrane fusion protein, barrel-sandwich domain, and Acriflavin resistance protein: acrB, acrA, cusB, baeR, baeS, mdtD, mdtC, mdtB, mdtA, macB, macA, emrY, emrK, tolC, acrE, ACD09070.1, mdtE, mdtF
Mixed, incl. Protein insertion into membrane, and Cytokinesis: ftsL, ftsQ, yaeT, lolB, cvpA, dedD, zipA, bamC, bamB, ACD07024.1, hisS, rodZ, mltF, bamD, ACD06679.1, ACD10506.1, bamE, rnfH, ACD10038.1, ftsB, zapA, cca, sspA, sspB, hemY, ACD06600.1, orn
RND efflux pump, membrane fusion protein, barrel-sandwich domain, and Hydrophobe/amphiphile efflux-1 HAE1: acrB, acrA, cusB, macB, macA, emrY, emrK, tolC, acrE, mdtE, mdtF
Biotin-lipoyl like, and Outer membrane efflux protein: acrB, acrA, macB, macA, tolC
Mixed, incl. Protein insertion into membrane, and Cytokinesis: ftsL, ftsQ, yaeT, lolB, cvpA, dedD, zipA, bamC, bamB, ACD07024.1, hisS, rodZ, mltF, bamD, bamE, ftsB, zapA, hemY, ACD06600.1
Mixed, incl. Acriflavin resistance protein, and Membrane fusion protein, biotin-lipoyl like domain: baeR, baeS, mdtD, mdtC, mdtB, mdtA
Cytokinesis, and Tetratricopeptide repeat 2: ftsL, ftsQ, lolB, cvpA, dedD, zipA, mltF, ftsB, zapA, hemY, ACD06600.1
Mixed, incl. ABC-2 transporter, and Carbon utilization: can, ACD06361.1, ACD06749.1, ACD06965.1, ybhG, ACD06569.1, ACD08547.1, ACD09500.1, ACD06884.1, ACD07896.1, ACD06351.1, ACD07053.1
ABC-2 transporter, and Biotin-lipoyl like: ACD06965.1, ybhG, ACD06569.1, ACD08547.1, ACD09500.1
Cell division site: ftsL, ftsQ, zipA, ftsB, zapA
Mixed, incl. Multiple antibiotic resistance (MarC)-related, and CBS domain: ACD09083.1, ACD08623.1, ACD10033.1, ACD09403.1, arcD, emrB, emrA, mprA, ACD09862.1, ACD09369.1, ACD10142.1, ACD06341.1, ACD10321.1, ACD08884.1, proX, proW, proV, ACD10080.1, ACD07328.1, ACD08429.1
Mixed, incl. CBS domain, and Binding-protein-dependent transport system inner membrane component: ACD09083.1, ACD08623.1, ACD10033.1, emrB, emrA, mprA, ACD09862.1, ACD09369.1, ACD10142.1, ACD06341.1, ACD10321.1, ACD08884.1, proX, proW, proV
Mixed, incl. Efflux pump membrane protein, and Drug resistance transporter EmrB-like: emrB, emrA, mprA, ACD09862.1, ACD09369.1
Mixed, incl. CBS domain, and Amine transmembrane transporter activity: ACD09083.1, ACD08623.1, ACD10033.1, proX, proW, proV
ABC transporters: gltJ, gltK, gltL, ACD07448.1, ACD07903.1, ACD07479.1, ACD07934.1, yecC, ACD07311.1, fliY, oppA, oppB, oppC, oppD, oppF, ACD08263.1, sapF, sapD, sapC, sapB, sapA, mppA, ACD08966.1, ACD08157.1, yddQ, ACD06743.1, amiD, ybjQ, ACD07414.1, artP, artI, artQ, artM, artJ, gsiD, gsiC, gsiB, gsiA, glnH, glnP, glnQ, hisP, hisM, hisQ, hisJ, argT, ACD06961.1, ACD08811.1, ACD10495.1, nikR, nikE, nikD, nikC, nikB, nikA, ACD06291.1, dppB, dppC, dppD, dppF
Peptide transmembrane transporter activity, and Oligopeptide/dipeptide ABC transporter, C-terminal: ACD07448.1, ACD07903.1, ACD07479.1, ACD07934.1, oppA, oppB, oppC, oppD, oppF, ACD08263.1, sapF, sapD, sapC, sapB, sapA, mppA, ACD08966.1, ACD08157.1, yddQ, ACD06743.1, gsiD, gsiC, gsiB, gsiA, nikR, nikE, nikD, nikC, nikB, nikA, ACD06291.1, dppB, dppC, dppD, dppF
